External stimuli response > pathogen > effector-triggered immunity (ETI) network > RIN4-RPM1 immune signalling > RPM1-interacting factor (RIN4)
Erigeron canadensis, MapMan bin assignment (PLAZA 5.0)

Identifier: 26.9.2.2.2
Parent bin: External stimuli response > pathogen > effector-triggered immunity (ETI) network > RIN4-RPM1 immune signalling

Genes assigned to this bin (2):
- ECA233G3791
- ECA247G1857
